N-acetylmuramate degradation in Rugamonas rivuli

Class: Amino-sugar metabolism. Proteins placed by automatic annotation (unreviewed entries).

Member: N-acetylmuramic acid 6-phosphate etherase (EC 4.2.1.126). Genes: murQ (GEV01_02610, A0A843S816), murQ (GEV01_24590, A0A843SKJ3)
  N-acetyl-D-muramate 6-phosphate + H2O = N-acetyl-D-glucosamine 6-phosphate + (R)-lactate [RHEA:26410]
